Organism: Dioscorea dumetorum
Source: MapMan bin assignment (PLAZA 5.0)

Genes assigned to this bin (3):
- DDU010G0016
- DDU256G0106
- DDU059G0164

MapMan bin: Protein homeostasis > ubiquitin-proteasome system > N-degron pathways > Arg/N-degron pathway > Arg/N-recognin activities > type-I-residues E3 ubiquitin ligase (PRT6)
Identifier: 19.2.1.2.2.1
Parent bin: Protein homeostasis > ubiquitin-proteasome system > N-degron pathways > Arg/N-degron pathway > Arg/N-recognin activities
